CMP-3-deoxy-D-manno-octulosonate biosynthesis in Vibrio pectenicida

Class: Nucleotide-sugar biosynthesis. Proteins placed by automatic annotation (unreviewed entries).

Sub-pathway: CMP-3-deoxy-D-manno-octulosonate from 3-deoxy-D-manno-octulosonate and CTP
Step 1 of 1: 3-deoxy-manno-octulosonate cytidylyltransferase (EC 2.7.7.38). Genes: kdsB (EJA03_05280, A0A3R9EEJ7)
  3-deoxy-alpha-D-manno-oct-2-ulosonate + CTP = CMP-3-deoxy-beta-D-manno-octulosonate + diphosphate [RHEA:23448]
